Pathway: Nitrotoluene degradation - Sphingopyxis macrogoltabida 203
KEGG pathway smaz00633
Organism: Sphingopyxis macrogoltabida 203 (Prokaryotes > Bacteria > Alphaproteobacteria > Sphingopyxis)
Genes are placed on KEGG's reference pathway by orthology. The organism may not use every step.
Class: Metabolism > Xenobiotics biodegradation and metabolism

Reactions
- Trinitrotoluene => 4-Hydroxylamino-2,6-dinitrotoluene. Trinitrotoluene + 2 NADPH + 2 H+ <=> 4-Hydroxylamino-2,6-dinitrotoluene + 2 NADP+ + H2O (R08014, EC 1.-.-.-). Catalysed by N-ethylmaleimide reductase: LH19_24505.
- Trinitrotoluene => 4-Hydroxylamino-2,6-dinitrotoluene. Trinitrotoluene + 2 NADH + 2 H+ <=> 4-Hydroxylamino-2,6-dinitrotoluene + 2 NAD+ + H2O (R08017, EC 1.-.-.-). Catalysed by N-ethylmaleimide reductase: LH19_24505.
- Trinitrotoluene => 2-Hydroxylamino-4,6-dinitrotoluene. Trinitrotoluene + 2 NADH + 2 H+ <=> 2-Hydroxylamino-4,6-dinitrotoluene + 2 NAD+ + H2O (R08042, EC 1.-.-.-). Catalysed by N-ethylmaleimide reductase: LH19_24505.
